# Cellular respiration > oxidative phosphorylation > NADH dehydrogenase complex > module P (proton translocation) > component ND4L/NQO11

Organism: Panicum hallii
Source: MapMan bin assignment (PLAZA 5.0)

Genes assigned to this bin (1):
- Pahal.5G372000

Identifier: 2.4.1.3.5
Parent bin: Cellular respiration > oxidative phosphorylation > NADH dehydrogenase complex > module P (proton translocation)
